Peptidyl-diphthamide biosynthesis in Tetraodon nigroviridis

Class: Protein modification. Proteins placed by automatic annotation (unreviewed entries).

Member: diphthine--ammonia ligase (EC 6.3.1.14). Genes: ENSTNIG00000017239.1 (H3DIN1)
  diphthine-[translation elongation factor 2] + NH4(+) + ATP = diphthamide-[translation elongation factor 2] + AMP + diphosphate + H(+) [RHEA:19753]
Member: 2-(3-amino-3-carboxypropyl)histidine synthase (EC 2.5.1.108). Genes: ENSTNIG00000016197.1 (H3BXC6)
  L-histidyl-[translation elongation factor 2] + S-adenosyl-L-methionine = 2-[(3S)-amino-3-carboxypropyl]-L-histidyl-[translation elongation factor 2] + S-methyl-5'-thioadenosine + H(+) [RHEA:36783]
Member: diphthine methyl ester synthase (EC 2.1.1.314). Genes: ENSTNIG00000004730.1 (H3CGK5)
  2-[(3S)-amino-3-carboxypropyl]-L-histidyl-[translation elongation factor 2] + 4 S-adenosyl-L-methionine = diphthine methyl ester-[translation elongation factor 2] + 4 S-adenosyl-L-homocysteine + 3 H(+) [RHEA:42652]
Other members. Genes: ENSTNIG00000008756.1 (H3CTM0)
